# Tropane, piperidine and pyridine alkaloid biosynthesis - Methylorubrum thiocyanatum JCM 10893
KEGG pathway mthc00960
Organism: Methylorubrum thiocyanatum JCM 10893
Projected from a reference pathway through KEGG orthologs, so not all of it need apply to this organism.
Only part of this genome's gene assignments is listed here.
Class: Metabolism > Biosynthesis of other secondary metabolites

Reactions
- L-Phenylalanine <=> Phenylpyruvate. L-Phenylalanine + 2-Oxoglutarate <=> Phenylpyruvate + L-Glutamate (R00694, EC 2.6.1.9). Catalysed by histidinol-phosphate aminotransferase: hisC (JCM10893A_20980).
